# Starch and sucrose metabolism - Halalkalibacter krulwichiae
KEGG pathway bkw00500
Organism: Halalkalibacter krulwichiae (Prokaryotes > Bacteria > Bacilli > Halalkalibacter)
Genes are placed on KEGG's reference pathway by orthology. The organism may not use every step.
Class: Metabolism > Carbohydrate metabolism

[Glycogen biosynthesis, glucose-1P => glycogen/starch (module M00854, complete in this genome)]
Step 1: D-Glucose 1-phosphate => UDP-glucose. UTP + D-Glucose 1-phosphate <=> Diphosphate + UDP-glucose (R00289, EC 2.7.7.9). Catalysed by UTP--glucose-1-phosphate uridylyltransferase: gtaB_4 (BkAM31D_22790), gtaB_3 (BkAM31D_21420), gtaB_1 (BkAM31D_02685), gtaB_2 (BkAM31D_13395).
Step 2: UDP-glucose => Amylose. Reaction R00292. No gene is listed for this step.
Step 3: From the substrate of step 1: D-Glucose 1-phosphate => ADP-glucose. ATP + D-Glucose 1-phosphate <=> Diphosphate + ADP-glucose (R00948, EC 2.7.7.27). Catalysed by glucose-1-phosphate adenylyltransferase: glgD (BkAM31D_04240), glgC_1 (BkAM31D_04245).
Step 4: ADP-glucose => Amylose. ADP-glucose + Amylose <=> ADP + Amylose (R02421, EC 2.4.1.21). Catalysed by starch synthase: glgA (BkAM31D_04235).
Step 5: Amylose <=> Starch (R02110, EC 2.4.1.18). Catalysed by 1,4-alpha-glucan branching enzyme: BkAM31D_05675.

[Glycogen degradation, glycogen => glucose-6P (module M00855, partly present)]
Step 1: Starch => D-Glucose 1-phosphate. Starch + Orthophosphate <=> Amylose + D-Glucose 1-phosphate (R02111, EC 2.4.1.1). Catalysed by glycogen phosphorylase: glgP (BkAM31D_04230); pullulanase: amyX (BkAM31D_19060).
Step 2: D-Glucose 1-phosphate <=> D-Glucose 6-phosphate (R08639, EC 5.4.2.2). Catalysed by phosphoglucomutase: pgcA (BkAM31D_04265).

[Further reactions]
  D-Glucose 1-phosphate => CDP-glucose. CTP + D-Glucose 1-phosphate <=> Diphosphate + CDP-glucose (R00956, EC 2.7.7.33). Catalysed by glucose-1-phosphate cytidylyltransferase: rfbF (BkAM31D_07640).
  D-Glucose => D-Glucose 6-phosphate. ATP + D-Glucose <=> ADP + D-Glucose 6-phosphate (R00299, EC 2.7.1.2). Catalysed by glucokinase: glcK (BkAM31D_05750).
  beta-D-Glucose 1-phosphate <=> D-Glucose 6-phosphate (R11310, EC 5.4.2.6). Catalysed by beta-phosphoglucomutase: yvdM (BkAM31D_24825).
  D-Glucose 6-phosphate <=> D-Fructose 6-phosphate (R00771, EC 5.3.1.9). Catalysed by glucose-6-phosphate isomerase: pgi (BkAM31D_19690), pgiB (BkAM31D_07290).
  alpha,alpha'-Trehalose 6-phosphate => D-Glucose + D-Glucose 6-phosphate. H2O + alpha,alpha'-Trehalose 6-phosphate <=> D-Glucose + D-Glucose 6-phosphate (R00837, EC 3.2.1.93). Catalysed by trehalose-6-phosphate hydrolase: treA_2 (BkAM31D_03275).
  alpha,alpha-Trehalose => alpha,alpha'-Trehalose 6-phosphate. alpha,alpha-Trehalose + Protein N(pi)-phospho-L-histidine <=> alpha,alpha'-Trehalose 6-phosphate + Protein histidine (R02780, EC 2.7.1.201). Catalysed by sugar PTS system EIIA component: crr (BkAM31D_06165); trehalose PTS system EIIBC or EIIBCA component: treB_2 (BkAM31D_03260).
  Cellobiose => D-Glucose. Cellobiose + H2O <=> 2 D-Glucose (R00306, EC 3.2.1.21). Catalysed by beta-glucosidase: bglX (BkAM31D_09200).
  Cellodextrin => Cellobiose + D-Glucose. Cellodextrin + (n-2) H2O <=> (n-2) D-Glucose + Cellobiose (R02887, EC 3.2.1.21). Catalysed by beta-glucosidase: bglX.
  Starch <=> Dextrin + Maltose (R02112, EC 3.2.1.133). Catalysed by cyclomaltodextrinase / maltogenic alpha-amylase / neopullulanase: amyB (BkAM31D_22465).
  Maltose => D-Glucose. Maltose + H2O <=> 2 D-Glucose (R00028, EC 3.2.1.20). Catalysed by alpha-glucosidase: malL_3 (BkAM31D_15975), malL_1 (BkAM31D_02590).
  Maltose => Maltose 6'-phosphate. Protein N(pi)-phospho-L-histidine + Maltose <=> Protein histidine + Maltose 6'-phosphate (R04111, EC 2.7.1.208). Catalysed by sugar PTS system EIIA component: crr; maltose PTS system EIICB or EIICBA component: ptsG_1 (BkAM31D_01110).
  Maltose 6'-phosphate => Maltose. Maltose 6'-phosphate + H2O <=> Maltose + Orthophosphate (R10486, EC 3.1.3.90). Catalysed by maltose 6'-phosphate phosphatase: mapP (BkAM31D_01115).
  Dextrin => D-Glucose. Dextrin + H2O <=> D-Glucose + Dextrin (R01791, EC 3.2.1.10). Catalysed by oligo-1,6-glucosidase: malL_2 (BkAM31D_03265).
  Cyclomaltodextrin => Maltodextrin. Cyclomaltodextrin + H2O <=> Maltodextrin (R03122, EC 3.2.1.54). Catalysed by cyclomaltodextrinase / maltogenic alpha-amylase / neopullulanase: amyB.
  Maltodextrin => Maltose. Maltodextrin + H2O <=> Maltose (R11262, EC 3.2.1.133). Catalysed by cyclomaltodextrinase / maltogenic alpha-amylase / neopullulanase: amyB.
  Sucrose => D-Glucose + D-Fructose. Sucrose + H2O <=> D-Fructose + D-Glucose (R00801, EC 3.2.1.10, 3.2.1.20, 3.2.1.26). Catalysed by oligo-1,6-glucosidase: malL_2; alpha-glucosidase: malL_3, malL_1; beta-fructofuranosidase: sacA_2 (BkAM31D_09570), sacA_1 (BkAM31D_09530).
  D-Fructose => D-Fructose 6-phosphate. ATP + D-Fructose <=> ADP + D-Fructose 6-phosphate (R00760, EC 2.7.1.4). Catalysed by fructokinase: iolC_3 (BkAM31D_09560), iolC_1 (BkAM31D_06175), iolC_2 (BkAM31D_08145).
  Sucrose => Sucrose 6-phosphate. Sucrose + Protein N(pi)-phospho-L-histidine <=> Sucrose 6-phosphate + Protein histidine (R00811, EC 2.7.1.211). Catalysed by sucrose PTS system EIIBCA or EIIBC component: treB_1 (BkAM31D_02600), sacX_2 (BkAM31D_24800).
  Sucrose 6-phosphate => D-Fructose + D-Glucose 6-phosphate. Sucrose 6-phosphate + H2O <=> D-Fructose + D-Glucose 6-phosphate (R03921, EC 3.2.1.26). Catalysed by beta-fructofuranosidase: sacA_2, sacA_1.
  Isomaltose => D-Glucose. Isomaltose + H2O <=> alpha-D-Glucose + D-Glucose (R01718, EC 3.2.1.10). Catalysed by oligo-1,6-glucosidase: malL_2.
  Sucrose => Levan + D-Glucose. D-Glucose + Levan <=> Sucrose + Levan (R05140, EC 2.4.1.10). Catalysed by levansucrase: sacC_2 (BkAM31D_09515), sacB_1 (BkAM31D_09520), sacB_2 (BkAM31D_09525).
  beta-D-Glucoside => D-Glucose. beta-D-Glucoside + H2O <=> D-Glucose + ROH (R03527, EC 3.2.1.21). Catalysed by beta-glucosidase: bglX.

[Modules complete in this genome]
  Glycogen biosynthesis, glucose-1P => glycogen/starch (M00854)
